One subsystem of Path2Models BMID000000141714, a genome-scale metabolic model of Anoxybacillus flavithermus (strain DSM 21510 / WK1): 45 reactions and 73 genes.
The model assigns no subsystems; reactions are grouped by the KEGG pathway of their KEGG reaction, so a group may be only a fragment of its pathway. Arrows are two-way because the pipeline did not curate directions.

1. Acetyl-CoA:acetyl-CoA C-acetyltransferase, EC 2.3.1.16, 2.3.1.9
   CoA + acetoacetyl-CoA(4-) ⇌ 2 acetyl-CoA(4-)  (intracellular)
   Genes: AFLV_RS14245 [Aflv_2739]

2. acetyl-CoA:enzyme N6-(dihydrolipoyl)lysine S-acetyltransferase, EC 2.3.1.12
   dihydrolipoylprotein + acetyl-CoA(4-) ⇌ CoA + [Dihydrolipoyllysine-residue acetyltransferase] S-acetyldihydrolipoyllysine  (intracellular)
   Genes: AFLV_RS09880 [Aflv_1892] or lpdA [Aflv_0961] or lpdA [Aflv_1891] or AFLV_RS09885 [Aflv_1893] or pdhA [Aflv_1894]

3. R03270, EC 1.2.4.1
   H(+) + [Dihydrolipoyllysine-residue acetyltransferase] S-acetyldihydrolipoyllysine + Thiamine diphosphate ⇌ 2-Hydroxyethyl-ThPP + Enzyme N6-(lipoyl)lysine  (intracellular)
   Genes: AFLV_RS09885 [Aflv_1893] or pdhA [Aflv_1894] or lpdA [Aflv_0961] or lpdA [Aflv_1891] or AFLV_RS09880 [Aflv_1892]

4. pyruvate:thiamin diphosphate acetaldehydetransferase (decarboxylating), EC 1.2.4.1, 2.2.1.6, 4.1.1.1
   H(+) + H(+) + pyruvate + Thiamine diphosphate ⇌ CO(2) + 2-Hydroxyethyl-ThPP  (intracellular)
   Genes: AFLV_RS09885 [Aflv_1893] or pdhA [Aflv_1894] or ilvB [Aflv_0591] or ilvN [Aflv_0592] or AFLV_RS06650 [Aflv_1245] or lpdA [Aflv_0961] or lpdA [Aflv_1891] or AFLV_RS09880 [Aflv_1892] or MetaCyc_GHEO_1964_MONOMER or MetaCyc_GHEO_1965_MONOMER

5. ATP:oxaloacetate carboxy-lyase (transphosphorylating;phosphoenolpyruvate-forming), EC 4.1.1.49
   CO(2) + ADP + phosphoenolpyruvate ⇌ ATP + oxaloacetate  (intracellular)
   Genes: pckA [Aflv_0413] or MetaCyc_GHEO_488_MONOMER

6. (S)-malate:NAD+ oxidoreductase, EC 1.1.1.299, 1.1.1.37, 1.1.1.38
   H(+) + NADH(2-) + oxaloacetate ⇌ NAD(+) + (S)-malate  (intracellular)
   Genes: mdh [Aflv_0506]

7. (S)-malate hydro-lyase (fumarate-forming), EC 4.2.1.2
   H2O + fumarate(2-) ⇌ (S)-malate  (intracellular)
   Genes: AFLV_RS01945 [Aflv_0328] or MetaCyc_GHEO_2115_MONOMER

8. (S)-malate:NAD+ oxidoreductase (decarboxylating), EC 1.1.1.38, 1.1.1.39, 1.1.1.40, 4.1.1.3
   NAD(+) + (S)-malate ⇌ NADH(2-) + CO(2) + pyruvate  (intracellular)
   Genes: ystJ [Aflv_0495] or AFLV_RS10595 [Aflv_2045] or MetaCyc_GHEO_570_MONOMER or MetaCyc_GHEO_581_MONOMER or MetaCyc_GHEO_2114_MONOMER

9. pyruvate:ferredoxin 2-oxidoreductase (CoA-acetylating), EC 1.2.7.-, 1.2.7.1
   H(+) + CO(2) + reduced ferredoxin + acetyl-CoA(4-) ⇌ CoA + oxidized ferredoxin + pyruvate  (intracellular)
   Genes: lpdA [Aflv_0961] or lpdA [Aflv_1891] or AFLV_RS09880 [Aflv_1892] or AFLV_RS09885 [Aflv_1893] or pdhA [Aflv_1894] or pflB [Aflv_2793]

10. (S)-Lactate:NAD+ oxidoreductase, EC 1.1.1.27
   H(+) + NADH(2-) + pyruvate ⇌ (S)-lactate + NAD(+)  (intracellular)
   Genes: AFLV_RS04840 [Aflv_0889] or MetaCyc_GHEO_965_MONOMER

11. (S)-lactaldehyde:NAD+ oxidoreductase, EC 1.2.1.-, 1.2.1.21, 1.2.1.22
   H2O + (S)-lactaldehyde + NAD(+) ⇌ 2 H(+) + NADH(2-) + (S)-lactate  (intracellular)
   Genes: aldA [Aflv_1182] or MetaCyc_GHEO_1257_MONOMER

12. (S)-Lactate:ferricytochrome-c 2-oxidoreductase, EC 1.1.2.3
   2 H(+) + pyruvate + 2 ferrocytochrome c ⇌ (S)-lactate + 2 ferricytochrome c  (intracellular)
   Genes: AFLV_RS04840 [Aflv_0889]

13. (S)-Lactate:oxaloacetate oxidoreductase, EC 1.1.99.7
   pyruvate + (S)-malate ⇌ (S)-lactate + oxaloacetate  (intracellular)
   Genes: AFLV_RS04840 [Aflv_0889]

14. Pyruvate:carbon-dioxide ligase (ADP-forming), EC 6.4.1.1
   pyruvate + ATP + bicarbonate ⇌ H(+) + oxaloacetate + ADP + phosphate  (intracellular)
   Genes: pyc [Aflv_1871] or MetaCyc_GHEO_1942_MONOMER

15. (S)-Malate:(acceptor) oxidoreductase, EC 1.1.5.4, 1.1.99.16
   H(+) + FAD + (S)-malate ⇌ H(+) + FADH2 + oxaloacetate  (intracellular)
   Genes: AFLV_RS08665 [Aflv_1651]

16. phosphate:oxaloacetate carboxy-lyase (adding phosphate;phosphoenolpyruvate-forming), EC 4.1.1.31
   H(+) + oxaloacetate + phosphate ⇌ CO(2) + H2O + phosphoenolpyruvate  (intracellular)
   Genes: pckA [Aflv_0413]

17. GTP:oxaloacetate carboxy-lyase (adding GTP;phosphoenolpyruvate-forming), EC 4.1.1.32
   H(+) + oxaloacetate + GTP ⇌ CO(2) + GDP(2-) + phosphoenolpyruvate  (intracellular)
   Genes: pckA [Aflv_0413] or MetaCyc_GHEO_488_MONOMER

18. ITP:oxaloacetate carboxy-lyase (adding ITP; phosphoenolpyruvate-forming), EC 4.1.1.32, 4.1.1.49
   H(+) + CO(2) + phosphoenolpyruvate + IDP ⇌ ITP(3-) + oxaloacetate  (intracellular)
   Genes: pckA [Aflv_0413]

19. oxaloacetate carboxy-lyase (pyruvate-forming), EC 1.1.1.38, 1.1.1.40, 4.1.1.-, 4.1.1.3
   H(+) + oxaloacetate ⇌ CO(2) + pyruvate  (intracellular)
   Genes: pyc [Aflv_1871]

20. (S)-Malate:NADP+ oxidoreductase(oxaloacetate-decarboxylating), EC 1.1.1.38, 1.1.1.39, 1.1.1.40, 4.1.1.3
   CO(2) + pyruvate + NADPH ⇌ NADP(+) + (S)-malate  (intracellular)
   Genes: MetaCyc_GHEO_570_MONOMER or MetaCyc_GHEO_581_MONOMER or MetaCyc_GHEO_2114_MONOMER

21. acetyl-CoA:glyoxylate C-acetyltransferase (thioester-hydrolysing, carboxymethyl-forming), EC 2.3.3.9, 4.1.3.2
   H2O + acetyl-CoA(4-) + glyoxylate ⇌ H(+) + CoA + (S)-malate  (intracellular)
   Genes: AFLV_RS08275 [Aflv_1570] or MetaCyc_GHEO_1643_MONOMER

22. (S)-malate:NADP+ oxidoreductase, EC 1.1.1.299, 1.1.1.82
   H(+) + oxaloacetate + NADPH ⇌ NADP(+) + (S)-malate  (intracellular)
   Genes: mdh [Aflv_0506] or MetaCyc_GHEO_581_MONOMER

23. Acetaldehyde:NADP+ oxidoreductase, EC 1.2.1.3, 1.2.1.4, 1.2.1.5
   H2O + NADP(+) + acetaldehyde ⇌ 2 H(+) + acetate + NADPH  (intracellular)
   Genes: AFLV_RS01655 [Aflv_0271] or AFLV_RS06640 [Aflv_1243] or AFLV_RS06655 [Aflv_1246] or adh [Aflv_1604]

24. Acetaldehyde:NAD+ oxidoreductase, EC 1.17.1.4, 1.2.1.18, 1.2.1.19, 1.2.1.21, 1.2.1.22, 1.2.1.24, 1.2.1.28, 1.2.1.3, 1.2.1.31, 1.2.1.32, 1.2.1.36, 1.2.1.39, 1.2.1.41, 1.2.1.46, 1.2.1.47, 1.2.1.48, 1.2.1.5, 1.2.1.69, 1.2.1.8, 1.5.1.12
   H2O + acetaldehyde + NAD(+) ⇌ 2 H(+) + NADH(2-) + acetate  (intracellular)
   Genes: AFLV_RS01655 [Aflv_0271] or AFLV_RS06640 [Aflv_1243] or AFLV_RS06655 [Aflv_1246] or adh [Aflv_1604] or MetaCyc_GHEO_321_MONOMER or MetaCyc_GHEO_1259_MONOMER or MetaCyc_GHEO_1301_MONOMER or MetaCyc_GHEO_1315_MONOMER or MetaCyc_GHEO_1318_MONOMER or MetaCyc_GHEO_1677_MONOMER

25. ATP:acetate phosphotransferase, EC 2.7.2.1, 2.7.2.15
   acetyl phosphate(2-) + ADP ⇌ acetate + ATP  (intracellular)
   Genes: AFLV_RS02805 [Aflv_0480] or MetaCyc_GHEO_555_MONOMER

26. ATP:acetate adenylyltransferase, EC 6.2.1.1
   H(+) + acetate + ATP ⇌ diphosphate(3-) + acetyl AMP  (intracellular)
   Genes: acsA [Aflv_0462] or mbcS [Aflv_0474]

27. acetyl adenylate:CoA acetyltransferase, EC 6.2.1.1
   H(+) + AMP + acetyl-CoA(4-) ⇌ CoA + acetyl AMP  (intracellular)
   Genes: acsA [Aflv_0462] or mbcS [Aflv_0474]

28. diphosphate:acetate phosphotransferase, EC 2.7.2.12
   acetyl phosphate(2-) + phosphate ⇌ diphosphate(3-) + acetate  (intracellular)
   Genes: AFLV_RS02805 [Aflv_0480]

29. Acetyl phosphate phosphohydrolase, EC 3.6.1.7
   H2O + acetyl phosphate(2-) ⇌ H(+) + acetate + phosphate  (intracellular)
   Genes: AFLV_RS01845 [Aflv_0308]

30. Acetate:CoA ligase (ADP-forming), EC 6.2.1.13
   CoA + acetate + ATP ⇌ acetyl-CoA(4-) + ADP + phosphate  (intracellular)
   Genes: acsA [Aflv_0462] or mbcS [Aflv_0474] or MetaCyc_GHEO_537_MONOMER

31. acetyl-CoA:3-methyl-2-oxobutanoate C-acetyltransferase (thioester-hydrolysing, carboxymethyl-forming), EC 2.3.3.13, 4.1.3.12
   H2O + acetyl-CoA(4-) + 3-methyl-2-oxobutanoate ⇌ H(+) + CoA + (2S)-2-isopropylmalate(2-)  (intracellular)
   Genes: AFLV_RS03380 [Aflv_0594] or MetaCyc_GHEO_669_MONOMER

32. acetaldehyde:NAD+ oxidoreductase (CoA-acetylating), EC 1.2.1.10
   H(+) + NADH(2-) + acetyl-CoA(4-) ⇌ CoA + acetaldehyde + NAD(+)  (intracellular)
   Genes: adhE [Aflv_2814] or MetaCyc_GHEO_2903_MONOMER

33. enzyme N6-(dihydrolipoyl)lysine:NAD+ oxidoreductase, EC 1.8.1.4
   H(+) + NADH(2-) + Enzyme N6-(lipoyl)lysine ⇌ dihydrolipoylprotein + NAD(+)  (intracellular)
   Genes: lpdA [Aflv_0961] or lpdA [Aflv_1891] or AFLV_RS08050 [Aflv_1524] or AFLV_RS08055 [Aflv_1525] or AFLV_RS05210 [Aflv_0962] or AFLV_RS05215 [Aflv_0963] or AFLV_RS05220 [Aflv_0964] or AFLV_RS09880 [Aflv_1892] or AFLV_RS09885 [Aflv_1893] or pdhA [Aflv_1894]

34. pyruvaldehyde:NAD+ oxidoreductase, EC 1.2.1.22, 1.2.1.23, 1.2.1.8
   H2O + methylglyoxal + NAD(+) ⇌ 2 H(+) + NADH(2-) + pyruvate  (intracellular)
   Genes: aldA [Aflv_1182]

35. (R)-Lactate:NAD+ oxidoreductase, EC 1.1.1.28
   H(+) + NADH(2-) + pyruvate ⇌ (R)-lactate + NAD(+)  (intracellular)
   Genes: MetaCyc_GHEO_1130_MONOMER

36. (R)-S-Lactoylglutathione hydrolase, EC 3.1.2.6
   H(+) + (R)-lactate + glutathione ⇌ (R)-S-lactoylglutathionate(1-) + H2O  (intracellular)
   Genes: AFLV_RS01725 [Aflv_0284]

37. (R)-S-Lactoylglutathione methylglyoxal-lyase (isomerizing), EC 4.4.1.5
   methylglyoxal + glutathione ⇌ (R)-S-lactoylglutathionate(1-)  (intracellular)
   Genes: MetaCyc_GHEO_1045_MONOMER

38. ATP:pyruvate 2-O-phosphotransferase, EC 2.7.1.40
   pyruvate + ATP ⇌ H(+) + ADP + phosphoenolpyruvate  (intracellular)
   Genes: pyk [Aflv_0500] or ndk [Aflv_1096] or MetaCyc_GHEO_575_MONOMER

39. NTP:pyruvate O2-phosphotransferase, EC 2.7.1.40
   pyruvate + ribonucleoside triphosphate ⇌ ribonucleoside diphosphate + phosphoenolpyruvate  (intracellular)
   Genes: pyk [Aflv_0500]

40. ATP:pyruvate,water phosphotransferase, EC 2.7.9.2
   H2O + pyruvate + ATP ⇌ 2 H(+) + AMP + phosphoenolpyruvate + phosphate  (intracellular)
   Genes: pyk [Aflv_0500]

41. diphosphate:oxaloacetate carboxy-lyase (transphosphorylating;phosphoenolpyruvate-forming), EC 4.1.1.38
   CO(2) + phosphoenolpyruvate + phosphate ⇌ diphosphate(3-) + oxaloacetate  (intracellular)
   Genes: MetaCyc_GHEO_488_MONOMER

42. Acetyl-CoA:formate C-acetyltransferase, EC 1.97.1.4, 2.3.1.54
   CoA + pyruvate ⇌ acetyl-CoA(4-) + formate  (intracellular)
   Genes: pflB [Aflv_2793] or lpdA [Aflv_0961] or lpdA [Aflv_1891] or AFLV_RS09880 [Aflv_1892] or AFLV_RS09885 [Aflv_1893] or pdhA [Aflv_1894] or MetaCyc_GHEO_2882_MONOMER

43. acetyl-CoA:phosphate acetyltransferase, EC 2.3.1.8
   CoA + acetyl phosphate(2-) ⇌ acetyl-CoA(4-) + phosphate  (intracellular)
   Genes: pta [Aflv_2760] or MetaCyc_GHEO_2849_MONOMER

44. Acetyl-CoA:carbon-dioxide ligase (ADP-forming), EC 6.4.1.2
   H(+) + malonyl-CoA(5-) + ADP + phosphate ⇌ acetyl-CoA(4-) + ATP + bicarbonate  (intracellular)
   Genes: AFLV_RS01085 [Aflv_0181] or AFLV_RS01090 [Aflv_0182] or accD [Aflv_0497] or accA [Aflv_0498] or accB [Aflv_0940] or accC [Aflv_0941]

45. Succinate:ubiquinone oxidoreductase, EC 1.3.5.1
   succinate(2-) + Ubiquinone ⇌ Ubiquinol + fumarate(2-)  (intracellular)
   Genes: AFLV_RS03305 [Aflv_0580] or sdhA [Aflv_0581] or sdhB [Aflv_0582]

Genes: AFLV_RS01655, AFLV_RS06640, AFLV_RS06655, adh, MetaCyc_GHEO_321_MONOMER, MetaCyc_GHEO_1259_MONOMER, MetaCyc_GHEO_1301_MONOMER, MetaCyc_GHEO_1315_MONOMER, MetaCyc_GHEO_1318_MONOMER, MetaCyc_GHEO_1677_MONOMER, AFLV_RS09885, pdhA, ilvB, ilvN, AFLV_RS06650, lpdA, AFLV_RS09880, MetaCyc_GHEO_1964_MONOMER, MetaCyc_GHEO_1965_MONOMER, AFLV_RS04840, MetaCyc_GHEO_965_MONOMER, pyk, ndk, MetaCyc_GHEO_575_MONOMER, AFLV_RS08050, AFLV_RS08055, AFLV_RS05210, AFLV_RS05215, AFLV_RS05220, pckA, MetaCyc_GHEO_488_MONOMER, AFLV_RS01945, MetaCyc_GHEO_2115_MONOMER, mdh, pyc, MetaCyc_GHEO_1942_MONOMER, AFLV_RS14245, AFLV_RS03380, MetaCyc_GHEO_669_MONOMER, adhE, MetaCyc_GHEO_2903_MONOMER, pta, MetaCyc_GHEO_2849_MONOMER, AFLV_RS02805, MetaCyc_GHEO_555_MONOMER, aldA, AFLV_RS01725, MetaCyc_GHEO_1257_MONOMER, ystJ, AFLV_RS10595, MetaCyc_GHEO_570_MONOMER, MetaCyc_GHEO_581_MONOMER, MetaCyc_GHEO_2114_MONOMER, pflB, MetaCyc_GHEO_2882_MONOMER, AFLV_RS08665, AFLV_RS08275, MetaCyc_GHEO_1643_MONOMER, acsA, mbcS, AFLV_RS01085, AFLV_RS01090, accD, accA, accB, accC, AFLV_RS01845, MetaCyc_GHEO_537_MONOMER, AFLV_RS03305, sdhA, sdhB, MetaCyc_GHEO_1130_MONOMER, MetaCyc_GHEO_1045_MONOMER

Subsystem: Pyruvate metabolism